MapMan bin: Photosynthesis > photophosphorylation > linear electron flow > ferredoxin-NADP reductase (FNR) activity > FNR membrane-tethering
Species: Arabidopsis thaliana
Database: MapMan bin assignment (PLAZA 5.0)
Identifier: 1.1.5.2.2
Parent bin: Photosynthesis > photophosphorylation > linear electron flow > ferredoxin-NADP reductase (FNR) activity
Child terms with annotated genes: Photosynthesis > photophosphorylation > linear electron flow > ferredoxin-NADP reductase (FNR) activity > FNR membrane-tethering > FNR-recruitment protein (TROL) (1); Photosynthesis > photophosphorylation > linear electron flow > ferredoxin-NADP reductase (FNR) activity > FNR membrane-tethering > FNR-interacting protein (TIC62) (1)

Photosynthesis > photophosphorylation > linear electron flow > ferredoxin-NADP reductase (FNR) activity > FNR membrane-tethering > FNR-recruitment protein (TROL) (1):
- TROL (thylakoid rhodanese-like protein)

Photosynthesis > photophosphorylation > linear electron flow > ferredoxin-NADP reductase (FNR) activity > FNR membrane-tethering > FNR-interacting protein (TIC62) (1):
Tic62
